Organism: Dorea formicigenerans. Proteins placed by automatic annotation (unreviewed entries).

Sub-pathway: (S)-lactate from pyruvate
Step 1 of 1: L-lactate dehydrogenase (EC 1.1.1.27). Genes: ldh (DXB12_02020, A0A3E4M281)
  (S)-lactate + NAD(+) = pyruvate + NADH + H(+) [RHEA:23444]

Pathway: pyruvate fermentation to lactate (fermentation) in Dorea formicigenerans.
